# Nucleotide excision repair - Pseudonocardia autotrophica
KEGG pathway paut03420
Organism: Pseudonocardia autotrophica (Prokaryotes > Bacteria > Actinomycetota > Pseudonocardia)
Genes are placed on KEGG's reference pathway by orthology. The organism may not use every step.
Class: Genetic Information Processing > Replication and repair

[Genes]
* mfd (Pdca_09910): transcription-repair-coupling factor [K03723; EC 5.6.2.4]
* uvrA_2 (Pdca_29600): UvrABC system protein [K03701]
* uvrB (Pdca_28910): UvrABC system protein [K03702]
* uvrC (Pdca_31680): UvrABC system protein [K03703]
